FAD biosynthesis in Nonomuraea solani

Class: Cofactor biosynthesis. Proteins placed by automatic annotation (unreviewed entries).

Sub-pathway: FAD from FMN
Step 1 of 1: FAD synthase (EC 2.7.7.2); riboflavin kinase (EC 2.7.1.26). Genes: SAMN05444920_101224 (A0A1H5TJU4)
  FMN + ATP + H(+) = FAD + diphosphate [RHEA:17237]
  riboflavin + ATP = FMN + ADP + H(+) [RHEA:14357]
